Organism: Oryza alta
Source: MapMan bin assignment (PLAZA 5.0)

Genes assigned to this bin (2):
- GWHGAZTO001094
- GWHGAZTO022715

MapMan bin: Carbohydrate metabolism > nucleotide sugar biosynthesis > GDP-D-mannose biosynthesis > GDP-D-mannose pyrophosphorylase activator (KONJAC)
Identifier: 3.13.1.2
Parent bin: Carbohydrate metabolism > nucleotide sugar biosynthesis > GDP-D-mannose biosynthesis
